# 3-beta-Hydroxysteroid Dehydrogenase Deficiency (SMP0120869, PW122130)

Organism: Rattus norvegicus
Category: Metabolite Pathway / Disease

## Description
3-beta-hydroxysteroid dehydrogenase (HSD) deficiency is an extremely rare inborn error of metabolism (IEM) and autosomal recessive disorder of the steroidogenesis pathway. It is caused by an defect in the HSD3B2 gene which encodes for the 3 beta-hydroxysteroid dehydrogenase enzyme, which is responsible for forming cortisol from 11b,17a,21-trihydroxypregnenolone. When the enzyme is not correctly produced, cortisol levels in the cell are lowered, and as cortisol is used in the production of other steroids, it may affect their levels as well. 3-beta-HSD deficiency is characterized by low levels of cortisol produced in the adrenal glands. Symptoms include abnormal genitalia for both males and females, as well as infertility. There is also a more severe salt-wasting form of this deficiency, characterized by dehydration. Treatment for 3-beta-HSD deficiency includes steroid replacement, as well as sex hormone replacement during puberty to allow proper development. Surgery can also be used to correct any genital abnormalities that may occur. It is estimated that 3-beta-HSD deficiency affects less than 1 in 1,000,000 individuals, with around 60 cases reported.

## Reactions and transport
1. Reduced adrenal ferredoxin + Cholesterol + Hydrogen Ion + Oxygen => Water + Oxidized adrenal ferredoxin + 22b-Hydroxycholesterol; catalysed by Cholesterol side-chain cleavage enzyme, mitochondrial (Cyp11a1); EC 1.14.15.6; in Mitochondrion
2. Reduced adrenal ferredoxin + Hydrogen Ion + 22b-Hydroxycholesterol + Oxygen => Water + Oxidized adrenal ferredoxin + 20a,22b-Dihydroxycholesterol; catalysed by Cholesterol side-chain cleavage enzyme, mitochondrial (Cyp11a1); EC 1.14.15.6; in Mitochondrion
3. 2 Reduced adrenal ferredoxin + 2 Hydrogen Ion + 20a,22b-Dihydroxycholesterol + Oxygen => Pregnenolone + 2 Water + 2 Oxidized adrenal ferredoxin + 4-Methylpentanal; catalysed by Cholesterol side-chain cleavage enzyme, mitochondrial (Cyp11a1); EC 1.14.15.6; in Mitochondrion
4. Pregnenolone + NAD => NADH + Progesterone + Hydrogen Ion; catalysed by 3 beta-hydroxysteroid dehydrogenase type 5; in Endoplasmic Reticulum Membrane
5. Transport: Progesterone [Endoplasmic Reticulum] => Progesterone [Cytoplasm]
6. Reduced adrenal ferredoxin + Progesterone + Oxygen => 11b-Hydroxyprogesterone + Water + Oxidized adrenal ferredoxin; catalysed by Cytochrome P450 11B3, mitochondrial (Cyp11b3); in Mitochondrion
7. Hydrogen Ion + NADPH + Progesterone <=> 5a-Pregnane-3,20-dione + NADP; catalysed by 3-oxo-5-beta-steroid 4-dehydrogenase (Akr1d1); EC 1.3.1.3; in Cytoplasm
8. Reduced adrenal ferredoxin + Cholesterol + Hydrogen Ion + Oxygen => Water + Oxidized adrenal ferredoxin + 20α-Hydroxycholesterol; catalysed by Cholesterol side-chain cleavage enzyme, mitochondrial (Cyp11a1); EC 1.14.15.6; in Mitochondrion
9. 20α-Hydroxycholesterol + Reduced adrenal ferredoxin + Hydrogen Ion + Oxygen => Water + Oxidized adrenal ferredoxin + 20a,22b-Dihydroxycholesterol; catalysed by Cholesterol side-chain cleavage enzyme, mitochondrial (Cyp11a1); EC 1.14.15.6; in Mitochondrion
10. 20α-Hydroxycholesterol + NADPH + Hydrogen Ion + Oxygen => Water + 17a,20a-Dihydroxycholesterol + NADP; catalysed by Steroid 17-alpha-hydroxylase/17,20 lyase (Cyp17a1); in Mitochondrion
11. Reduced adrenal ferredoxin + Hydrogen Ion + 17a,20a-Dihydroxycholesterol + Oxygen => Water + Oxidized adrenal ferredoxin + 4-Methylpentanal + 17a-Hydroxypregnenolone; catalysed by Cholesterol side-chain cleavage enzyme, mitochondrial (Cyp11a1); EC 1.14.15.6; in Mitochondrion
12. NAD + 17a-Hydroxypregnenolone => NADH + 17-Hydroxyprogesterone + Hydrogen Ion; catalysed by 3 beta-hydroxysteroid dehydrogenase type 5; in Endoplasmic Reticulum Membrane
13. Reduced adrenal ferredoxin + 17-Hydroxyprogesterone + Oxygen => Water + Oxidized adrenal ferredoxin + 21-Deoxycortisol; catalysed by Cytochrome P450 11B3, mitochondrial (Cyp11b3); EC 1.14.15.4; in Mitochondrion
14. Oxygen + NADPH + 17a-Hydroxypregnenolone + Hydrogen Ion <=> Water + 17α,21-Dihydroxypregnenolone + NADP; catalysed by Steroid 21-hydroxylase (Cyp21); EC 1.14.99.10; in Endoplasmic Reticulum Membrane
15. NAD + 17α,21-Dihydroxypregnenolone => NADH + Cortexolone + Hydrogen Ion; catalysed by 3 beta-hydroxysteroid dehydrogenase type 5; in Endoplasmic Reticulum Membrane
16. Cortexolone + Reduced adrenal ferredoxin + Oxygen => Cortisol + Water + Oxidized adrenal ferredoxin; catalysed by Cytochrome P450 11B3, mitochondrial (Cyp11b3); EC 1.14.15.4; in Mitochondrion
17. Cortisol + NADP => Cortisone + NADPH + Hydrogen Ion; catalysed by Corticosteroid 11-beta-dehydrogenase isozyme 2 (Hsd11b2); EC 1.1.1.-; in Endoplasmic Reticulum Membrane
18. NADH + Cortisol + Hydrogen Ion <=> NAD + 11b,17a,21-Trihydroxypreg-nenolone; catalysed by 3 beta-hydroxysteroid dehydrogenase type 5; in Endoplasmic Reticulum Membrane
19. Reduced adrenal ferredoxin + 17α,21-Dihydroxypregnenolone + Oxygen => Water + Oxidized adrenal ferredoxin + 11b,17a,21-Trihydroxypreg-nenolone; catalysed by Cytochrome P450 11B3, mitochondrial (Cyp11b3); EC 1.14.15.4; in Mitochondrion
20. Tetrahydrocortisone + NADP <=> Hydrogen Ion + 17a,21-Dihydroxy-5b-pregnane-3,11,20-trione + NADPH; catalysed by 3-alpha-hydroxysteroid dehydrogenase (Akr1c9); in Cytoplasm
21. 17a,21-Dihydroxy-5b-pregnane-3,11,20-trione + NADP <=> Hydrogen Ion + Cortisone + NADPH; catalysed by 3-oxo-5-beta-steroid 4-dehydrogenase (Akr1d1); EC 1.3.1.3; in Cytoplasm
22. Tetrahydrocortisol + NADP <=> Hydrogen Ion + Dihydrocortisol + NADPH; catalysed by 3-alpha-hydroxysteroid dehydrogenase (Akr1c9); in Cytoplasm
23. Dihydrocortisol + NADP <=> Hydrogen Ion + Cortisol + NADPH; catalysed by 3-oxo-5-beta-steroid 4-dehydrogenase (Akr1d1); EC 1.3.1.3; in Cytoplasm
24. 3a-Hydroxy-5b-pregnane-20-one + NADP <=> Hydrogen Ion + 5a-Pregnane-3,20-dione + NADPH; catalysed by 3-alpha-hydroxysteroid dehydrogenase (Akr1c9); in Cytoplasm
25. 11b,21-Dihydroxy-3,20-oxo-5b-pregnan-18-al + NADPH => 3a,11b,21-Trihydroxy-20-oxo-5b-pregnan-18-al + NADP; catalysed by 3-alpha-hydroxysteroid dehydrogenase (Akr1c9); in Cytoplasm
26. 11b,21-Dihydroxy-3,20-oxo-5b-pregnan-18-al + NADP => Aldosterone + NADPH; catalysed by 3-oxo-5-beta-steroid 4-dehydrogenase (Akr1d1); EC 1.3.1.3; in Cytoplasm
27. Tetrahydrocorticosterone + NADP <=> 11b,21-Dihydroxy-5b-pregnane-3,20-dione + NADPH; catalysed by 3-alpha-hydroxysteroid dehydrogenase (Akr1c9); in Cytoplasm
28. Tetrahydrocorticosterone + NADP => 3a,21-Dihydroxy-5b-pregnane-11,20-dione + NADPH + Hydrogen Ion; catalysed by Corticosteroid 11-beta-dehydrogenase isozyme 1 (Hsd11b1); EC 1.1.1.146; in Endoplasmic Reticulum Membrane
29. 3a,21-Dihydroxy-5b-pregnane-11,20-dione + NADP => 21-Hydroxy-5b-pregnane-3,11,20-trione + Hydrogen Ion + NADPH; catalysed by 3-alpha-hydroxysteroid dehydrogenase (Akr1c9); in Cytoplasm
30. Water + 21-Deoxycortisol + Acceptor => Oxygen + Reduced acceptor + 11b-Hydroxyprogesterone; catalysed by Steroid 17-alpha-hydroxylase/17,20 lyase (Cyp17a1); in Endoplasmic Reticulum Membrane
31. Oxygen + Pregnenolone + Reduced acceptor => Water + Acceptor + 21-Hydroxypregnenolone; catalysed by Steroid 21-hydroxylase (Cyp21); EC 1.14.99.10; in Endoplasmic Reticulum Membrane
32. NAD + 21-Hydroxypregnenolone => NADH + Deoxycorticosterone + Hydrogen Ion; catalysed by 3 beta-hydroxysteroid dehydrogenase type 5; in Endoplasmic Reticulum Membrane
33. Reduced adrenal ferredoxin + Deoxycorticosterone + Oxygen => Water + Oxidized adrenal ferredoxin + Corticosterone; catalysed by Cytochrome P450 11B3, mitochondrial (Cyp11b3); EC 1.14.15.4; in Mitochondrion
34. Corticosterone + NADP => 11-Dehydrocorticosterone + NADPH; catalysed by Corticosteroid 11-beta-dehydrogenase isozyme 2 (Hsd11b2); EC 1.1.1.-; in Endoplasmic Reticulum
35. 11-Dehydrocorticosterone => 21-Hydroxy-5b-pregnane-3,11,20-trione; spontaneous; in Cytoplasm
36. Corticosterone => 11b,21-Dihydroxy-5b-pregnane-3,20-dione; spontaneous; in Cytoplasm
37. Reduced adrenal ferredoxin + Oxygen + Corticosterone => Water + Oxidized adrenal ferredoxin + 18-Hydroxycorticosterone; catalysed by Cytochrome P450 11B3, mitochondrial (Cyp11b3); EC 1.14.15.4; in Mitochondrion
38. Reduced adrenal ferredoxin + 18-Hydroxycorticosterone + Oxygen => 2 Water + Oxidized adrenal ferredoxin + Aldosterone; catalysed by Cytochrome P450 11B3, mitochondrial (Cyp11b3); in Mitochondrion
39. Oxygen + Progesterone + Reduced acceptor => Water + 17-Hydroxyprogesterone + Acceptor; catalysed by Steroid 17-alpha-hydroxylase/17,20 lyase (Cyp17a1); in Endoplasmic Reticulum Membrane
40. Oxygen + 17-Hydroxyprogesterone + Reduced acceptor => Water + Acceptor + Cortexolone; catalysed by Steroid 21-hydroxylase (Cyp21); EC 1.14.99.10; in Endoplasmic Reticulum Membrane
41. Oxygen + Pregnenolone + Reduced acceptor => Water + Acceptor + 17a-Hydroxypregnenolone; catalysed by Steroid 17-alpha-hydroxylase/17,20 lyase (Cyp17a1); in Endoplasmic Reticulum Membrane
42. Oxygen + Reduced acceptor + 11b-Hydroxyprogesterone => Water + Corticosterone + Acceptor; catalysed by Steroid 21-hydroxylase (Cyp21); EC 1.14.99.10; in Endoplasmic Reticulum Membrane
43. 21-Deoxycortisol + Oxygen + Reduced acceptor => Water + Acceptor + Cortisol; catalysed by Steroid 21-hydroxylase (Cyp21); EC 1.14.99.10; in Endoplasmic Reticulum Membrane
44. Oxygen + Progesterone + Reduced acceptor => Water + Acceptor + Deoxycorticosterone; catalysed by Steroid 21-hydroxylase (Cyp21); EC 1.14.99.10; in Endoplasmic Reticulum Membrane

## Linked pathways
Steroid Biosynthesis (SMP0000023) via Cholesterol

## Proteins
Reduced adrenal ferredoxin; Oxidized adrenal ferredoxin; Corticosteroid 11-beta-dehydrogenase isozyme 1 (Hsd11b1, Q6LDH6); Cytochrome P450 11B3, mitochondrial (Cyp11b3, P30100); Steroid 21-hydroxylase (Cyp21, Q64562); Steroid 17-alpha-hydroxylase/17,20 lyase (Cyp17a1, Q6LAE5); 3 beta-hydroxysteroid dehydrogenase type 5; Cholesterol side-chain cleavage enzyme, mitochondrial (Cyp11a1, Q6LDR9); Corticosteroid 11-beta-dehydrogenase isozyme 2 (Hsd11b2, P50233); 3-alpha-hydroxysteroid dehydrogenase (Akr1c9, Q6LDE7); 3-oxo-5-beta-steroid 4-dehydrogenase (Akr1d1, P31210)

## Metabolites
11-Dehydrocorticosterone; 11b,17a,21-Trihydroxypreg-nenolone; 11b,21-Dihydroxy-3,20-oxo-5b-pregnan-18-al; 11b,21-Dihydroxy-5b-pregnane-3,20-dione; 11b-Hydroxyprogesterone; 17-Hydroxyprogesterone; 17a,20a-Dihydroxycholesterol; 17a,21-Dihydroxy-5b-pregnane-3,11,20-trione; 17a-Hydroxypregnenolone; 17α,21-Dihydroxypregnenolone; 18-Hydroxycorticosterone; 20a,22b-Dihydroxycholesterol; 20α-Hydroxycholesterol; 21-Deoxycortisol; 21-Hydroxy-5b-pregnane-3,11,20-trione; 21-Hydroxypregnenolone; 22b-Hydroxycholesterol; 3a,11b,21-Trihydroxy-20-oxo-5b-pregnan-18-al; 3a,21-Dihydroxy-5b-pregnane-11,20-dione; 3a-Hydroxy-5b-pregnane-20-one; 4-Methylpentanal; 5a-Pregnane-3,20-dione; Acceptor; Aldosterone; Cholesterol; Cortexolone; Corticosterone; Cortisol; Cortisone; Deoxycorticosterone; Dihydrocortisol; Hydrogen Ion; NAD; NADH; NADP; NADPH; Oxygen; Pregnenolone; Progesterone; Reduced acceptor; Tetrahydrocorticosterone; Tetrahydrocortisol; Tetrahydrocortisone; Water

## References
PMID 7626445, PMID 1840601, PMID 1714456, PMID 1922097, PMID 1710579, PMID 1789929, PMID 8550030, PMID 2350348, PMID 1562515, PMID 2129527, PMID 2808402, PMID 15489334, PMID 1508221, PMID 9408081, PMID 2786990, PMID 3264499, PMID 7702752